MapMan bin: RNA biosynthesis > RNA polymerase II-dependent transcription > transcription co-activation > MEDIATOR complex > head module > component MED22
Species: Brassica rapa
Database: MapMan bin assignment (PLAZA 5.0)
Identifier: 15.3.4.4.1.8
Parent bin: RNA biosynthesis > RNA polymerase II-dependent transcription > transcription co-activation > MEDIATOR complex > head module

Genes assigned to this bin (1):
- BraA06t24400Z
